Vesicle trafficking > post-Golgi trafficking > vesicle tethering > GARP/EARP complexes > GARP-specific component VPS54
Pisum sativum, MapMan bin assignment (PLAZA 5.0)

Identifier: 22.3.4.8.4
Parent bin: Vesicle trafficking > post-Golgi trafficking > vesicle tethering > GARP/EARP complexes

Genes assigned to this bin (2):
- Psat4g195400
- Psat0s4071g0040
